A KEGG organism pathway
Organism: Maniola jurtina (meadow brown) (Eukaryotes > Animals > Insects > Lepidoptera)
Derived from the reference map by orthology, which does not show that the pathway is active here.

[Interactions and regulation (reference wiring, genes placed by orthology)]
  Key: -> activation, -| inhibition, => induced expression, =| repressed expression, --- binding, -+- dissociation, ..> indirect effect, -/- lost interaction, ... state change.
  por -> Wnt6 group (Wnt6, Wnt2, Wnt4, Wnt10, 123865688 [WNT4], 123865475 [WNT5], 123864305 [WNT11])
  Wnt6 group -> fz4 group (fz4, fz2, fz, 123873719 [FZD9_10]); arr
  arr --- fz4 group
  fz4 group ..> dsh
  dsh -| sgg
  dsh --- CkIIalpha/CkIIbeta
  sgg -| arm (phosphorylation)
  arm -> pan
  pan => Myc; Jra; cycD/123866354 [CCND3]
  Notum -| Wnt6 group
  Pka-C1 group (Pka-C1, 123865867 [PKA], 123866021 [PKA], 123866022 [PKA], 123869019 [PKA]) --- Psn
  Pka-C1 group -| sgg
  Pka-C1 group phosphorylates arm
  Psn -> arm
  CKIalpha --- Axn; arm
  Axn --- dco; dsh; sgg; 123868717 [APC]; arm
  123868717 [APC] --- arm; dsh
  123870341 [LZTS2] -| arm
  Tak1 phosphorylates nmo
  nmo -| pan (phosphorylation)
  pont --- pan; arm
  Med -> pan
  nej --- pan
  shf -| Wnt6 group
  123872723 [BAMBI] -> arr; fz4 group (binding/association)
  123872723 [BAMBI] -> dsh
  nkd -> dsh
  nkd -| dsh
  dsh ..> RhoL/Mtl/123872138 [RAC1]
  dsh --- Vang; esn
  esn --- Vang
  RhoL/Mtl/123872138 [RAC1] -> bsk
  123868717 [APC] --- SkpA
  SkpA --- ebi
  ebi --- 123868717 [APC]
  ebi ubiquitinates arm
  123868146 [SIAH1]/123872172 [SIAH1]/123881190 [SIAH1] --- 123873958 [CACYBP]; arm
  123873958 [CACYBP] --- SkpA
  slmb ubiquitinates arm
  slmb --- SkpA
  SkpA --- Cul1
  Cul1 --- Roc1a
  CtBP -| pan
  Gro/123874650 [GRO] -| pan
  p120ctn -| pan
  Rho1 ..> bsk
  Rho1 -+- DAAM
  DAAM --- dsh
  123864305 [WNT11] -> fz4 group
  fz4 group --- Ror; Drl-2/dnt
  123865475 [WNT5] -> fz4 group
  fz4 group ..> Plc21C/norpA
  Plc21C/norpA is linked to CaMKII, Cna/CanB and Pkc53E via Calcium cation

[Genes]
  por (123864139): protein-serine O-palmitoleoyltransferase porcupine [K00181; EC 2.3.1.250]
  123865688: protein Wnt-1-like isoform X1 [K00408]
  123865475: protein Wnt-5b-like isoform X1 [K00444]
  Wnt6 (123877000): protein Wnt-6 [K00445]
  Wnt2 (123865473): protein Wnt-7b-like isoform X1 [K00572]
  Wnt4 (123864507): protein Wnt-4 [K01064]
  Wnt10 (123876857): protein Wnt-10a [K01357]
  123864305: protein Wnt-11b-2-like [K01384]
  Notum (123870373): palmitoleoyl-protein carboxylesterase NOTUM [K19882; EC 3.1.1.98]
  shf (123873523): protein shifted isoform X1 [K01691]
  dally (123864779): division abnormally delayed protein isoform X1 [K02306]
  rk (123876066): follicle-stimulating hormone receptor [K08399]
  fz (123864539): frizzled-2 [K02432]
  fz4 (123873885): frizzled-4 [K02354]
  fz2 (123868444): frizzled-2 [K02375]
  123873719: frizzled-10-like isoform X1 [K02842]
  arr (123866177): low-density lipoprotein receptor-related protein 6 [K03068]
  123872723: BMP and activin membrane-bound inhibitor homolog [K10162]
  dco (123871728): casein kinase I-like isoform X1 [K08960; EC 2.7.11.1]
  dsh (123878787): segment polarity protein dishevelled homolog DVL-3 [K02353]
  CkIIalpha (123872658): casein kinase II subunit alpha [K03097; EC 2.7.11.1]
  CkIIbeta (123864965): casein kinase II subunit beta isoform X1 [K03115]
  nkd (123876277): protein naked cuticle homolog [K03213]
  sgg (123873234): glycogen synthase kinase-3 beta-like isoform X1 [K03083; EC 2.7.11.26]
  arm (123880808): armadillo segment polarity protein isoform X1 [K02105]
  Axn (123871825): axin isoform X1 [K02157]
  123868717: adenomatous polyposis coli protein-like isoform X1 [K02085]
  CKIalpha (123877678): casein kinase I-like isoform X1 [K08957; EC 2.7.11.1]
  pan (123877387): protein pangolin, isoforms A/H/I/S isoform X1 [K04491]
  123870341: leucine zipper putative tumor suppressor 2 homolog isoform X1 [K26471]
  Cby (123871993): protein chibby homolog 1 [K23402]
  CtBP (123877552): C-terminal-binding protein [K04496; EC 1.1.1.428]
  Gro (123874447): protein groucho-like isoform X1 [K04497]
  123874650: protein groucho-like isoform X1 [K04497]
  p120ctn (123877334): catenin delta-2 isoform X1 [K23491]
  nej (123866034): CREB-binding protein isoform X1 [K04498; EC 2.3.1.48]
  pont (123867177): ruvB-like helicase 1 [K04499; EC 5.6.2.4]
  Med (123876699): mothers against decapentaplegic homolog 4 isoform X1 [K04501]
  Smox (123879249): mothers against decapentaplegic homolog 3 isoform X1 [K23605]
  Tak1 (123874001): mitogen-activated protein kinase kinase kinase 7-like [K04427; EC 2.7.11.25]
  nmo (123881092): serine/threonine-protein kinase NLK isoform X1 [K04468; EC 2.7.11.24]
  Myc (123868541): myc protein [K04377]
  Jra (123875541): transcription factor jun-D [K04448]
  cycD (123866167): G1/S-specific cyclin-D2-like [K10151]
  123866354: G1/S-specific cyclin-D3 [K10152]
  Psn (123875108): presenilin-1 [K04505; EC 3.4.23.-]
  123865867: cAMP-dependent protein kinase catalytic subunit 1-like [K04345; EC 2.7.11.11]
  123866021: cAMP-dependent protein kinase catalytic subunit beta-like [K04345; EC 2.7.11.11]
  123866022: cAMP-dependent protein kinase catalytic subunit 1-like [K04345; EC 2.7.11.11]
  123869019: cAMP-dependent protein kinase catalytic subunit 1-like [K04345; EC 2.7.11.11]
  Pka-C1 (123870342): cAMP-dependent protein kinase catalytic subunit 1 [K04345; EC 2.7.11.11]
  123868146: E3 ubiquitin-protein ligase siah-1-like [K04506; EC 2.3.2.27]
  123872172: E3 ubiquitin-protein ligase SIAH1-like isoform X1 [K04506; EC 2.3.2.27]
  123881190: E3 ubiquitin-protein ligase SIAH1A-like [K04506; EC 2.3.2.27]
  123873958: calcyclin-binding protein [K04507]
  SkpA (123866144): S-phase kinase-associated protein 1 [K03094]
  ebi (123864304): F-box-like/WD repeat-containing protein TBL1XR1 [K04508]
  slmb (123878339): F-box/WD repeat-containing protein 11 isoform X1 [K03362]
  Cul1 (123879050): cullin-1 [K03347]
  Roc1a (123866146): RING-box protein 1A [K03868; EC 2.3.2.32]
  stan (123866843): protocadherin-like wing polarity protein stan [K04600]
  Vang (123869978): vang-like protein 1 [K04510]
  esn (123875907): protein espinas-like [K04511]
  dgo (123873705): uncharacterized protein LOC123873705 [K21435]
  DAAM (123873264): disheveled-associated activator of morphogenesis 1 isoform X1 [K04512]
  Rho1 (123875514): ras-like GTP-binding protein Rho1 [K04513]
  RhoL (123864326): ras-like GTP-binding protein RhoL isoform X1 [K04392]
  Mtl (123869121): ras-related C3 botulinum toxin substrate 1 [K04392]
  123872138: ras-related protein Rac1 [K04392]
  bsk (123873725): stress-activated protein kinase JNK isoform X1 [K04440; EC 2.7.11.24]
  Ror (123869630): tyrosine-protein kinase transmembrane receptor Ror [K05122; EC 2.7.10.1]
  Drl-2 (123874156): tyrosine-protein kinase Dnt [K05128; EC 2.7.10.1]
  dnt (123874927): tyrosine-protein kinase Drl [K05128; EC 2.7.10.1]
  Plc21C (123869438): 1-phosphatidylinositol 4,5-bisphosphate phosphodiesterase classes I and II [K05858; EC 3.1.4.11]
  norpA (123873360): 1-phosphatidylinositol 4,5-bisphosphate phosphodiesterase isoform X1 [K05858; EC 3.1.4.11]
  CaMKII (123867216): calcium/calmodulin-dependent protein kinase type II alpha chain [K04515; EC 2.7.11.17]
  Cna (123880925): serine/threonine-protein phosphatase 2B catalytic subunit 2-like [K04348; EC 3.1.3.16]
  CanB (123873319): calcineurin subunit B type 2 isoform X1 [K06268]
  Pkc53E (123872789): protein kinase C, brain isozyme [K02677; EC 2.7.11.13]

Name of this pathway: Wnt signaling pathway - Maniola jurtina (meadow brown)
KEGG pathway mju04310
Class: Environmental Information Processing > Signal transduction
